Chlorophyll biosynthesis in Chlamydomonas reinhardtii

Class: Porphyrin-containing compound metabolism. Proteins placed by automatic annotation (unreviewed entries).

Member: protochlorophyllide reductase (EC 1.3.1.33). Genes: CHLRE_01g015350v5 (A8HPJ2)
  chlorophyllide a + NADP(+) = protochlorophyllide a + NADPH + H(+) [RHEA:11132]
Member: magnesium chelatase (EC 6.6.1.1). Genes: CHLRE_05g242000v5 (A8I531), CHLRE_12g510800v5 (A8IKQ6), CHLRE_06g306300v5 (A8IMZ5)
  protoporphyrin IX + Mg(2+) + ATP + H2O = Mg-protoporphyrin IX + ADP + phosphate + 3 H(+) [RHEA:13961]
Member: magnesium-protoporphyrin IX monomethyl ester (oxidative) cyclase (EC 1.14.13.81). Genes: CHLRE_07g346050v5 (A8ITX0), CHLRE_12g510050v5 (A0A2K3D2M2)
  Mg-protoporphyrin IX 13-monomethyl ester + 3 NADPH + 3 O2 + 2 H(+) = 3,8-divinyl protochlorophyllide a + 3 NADP(+) + 5 H2O [RHEA:33235]
Member: 3,8-divinyl protochlorophyllide a 8-vinyl-reductase (NADPH) (EC 1.3.1.75). Genes: CHLRE_01g042800v5 (A8HMQ3)
  protochlorophyllide a + NADP(+) = 3,8-divinyl protochlorophyllide a + NADPH + H(+) [RHEA:48884]
